One subsystem of Gut microbiome atlas model msp_1185, a genome-scale metabolic model of unclassified Clostridiales 2 (metagenomic species pangenome msp_1185): 14 reactions.
The model file names no subsystems; reactions are grouped by the subsystem or pathway that their identifiers have in BiGG, VMH, KEGG or MetaCyc, so a group may be only a fragment of its pathway.

1. L-Arginine amidinohydrolase, EC 3.5.3.1
   H2O + L-Arginine -> Ornithine + Urea  (cytosol)

2. L-Ornithine carboxy-lyase, EC 4.1.1.17
   Ornithine + H+ -> CO2 + Putrescine  (cytosol)

3. Carbamoyl-phosphate:L-ornithine carbamoyltransferase, EC 2.1.3.3
   Ornithine + Carbamoylphosphate -> Phosphate + 2 H+ + Citrulline  (cytosol)

4. L-Arginine,NADPH:oxygen oxidoreductase (nitric-oxide-forming), EC 1.14.13.39
   3 NADPH + 4 O2 + 2 L-Arginine + 3 H+ <-> 4 H2O + 3 NADP + 2 Citrulline + 2 NO  (cytosol)

5. N2-Acetyl-L-ornithine:L-glutamate N-acetyltransferase, EC 2.3.1.35
   L-Glutamate + N-Acetylornithine <-> Ornithine + N-Acetyl-L-glutamate  (cytosol)

6. ATP:N-acetyl-L-glutamate 5-phosphotransferase, EC 2.7.2.8
   ATP + H+ + N-Acetyl-L-glutamate <-> ADP + n-acetylglutamyl-phosphate  (cytosol)

7. N-Acetyl-L-glutamate-5-semialdehyde:NADP+ 5-oxidoreductase, EC 1.2.1.38
   NADP + Phosphate + 2-Acetamido-5-oxopentanoate <-> NADPH + n-acetylglutamyl-phosphate  (cytosol)

8. L-Proline:NAD+ 5-oxidoreductase, EC 1.5.1.2
   NAD + L-Proline <-> NADH + H+ + 1-Pyrroline-5-carboxylate  (cytosol)

9. L-Proline:NADP+ 5-oxidoreductase, EC 1.5.1.2
   NADP + L-Proline <-> NADPH + H+ + 1-Pyrroline-5-carboxylate  (cytosol)

10. N2-Acetyl-L-ornithine:2-oxoglutarate aminotransferase, EC 2.6.1.11
   2-Oxoglutarate + N-Acetylornithine <-> L-Glutamate + 2-Acetamido-5-oxopentanoate  (cytosol)

11. trans-4-Hydroxy-L-proline:NAD+ 5-oxidoreductase, EC 1.5.1.2, 1.5.1.12
   NAD + trans-4-Hydroxy-L-proline <-> NADH + H+ + 3-Hydroxy-L-1-pyrroline-5-carboxylate  (cytosol)

12. trans-4-Hydroxy-L-proline:NADP+ 5-oxidoreductase, EC 1.5.1.2, 1.5.1.12
   NADP + trans-4-Hydroxy-L-proline <-> NADPH + H+ + 3-Hydroxy-L-1-pyrroline-5-carboxylate  (cytosol)

13. L-Glutamate-5-semialdehyde:NADP+ 5-oxidoreductase (phosphorylationg), EC 1.2.1.41
   NADP + Phosphate + L-Glutamate5-semialdehyde <-> NADPH + L-Glutamyl 5-phosphate  (cytosol)

14. rxn05124, EC 1.4.3.-
   H2O + O2 + gamma-L-Glutamylputrescine -> NH3 + H2O2 + gamma-glutamyl-gamma-butyraldehyde  (cytosol)

Subsystem: Arginine and proline metabolism